Carbohydrate metabolism > nucleotide sugar biosynthesis > UDP-N-acetylglucosamine biosynthesis > de novo biosynthesis > N-acetylglucosamine-phosphate mutase
Acer truncatum, MapMan bin assignment (PLAZA 5.0)

Identifier: 3.13.9.1.3
Parent bin: Carbohydrate metabolism > nucleotide sugar biosynthesis > UDP-N-acetylglucosamine biosynthesis > de novo biosynthesis

Genes assigned to this bin (2):
- Atru.BG.31.p
- Atru.chr6.1775
